N(7)-methylguanine-tRNA biosynthesis in Chitinophaga tropicalis

Class: tRNA modification. Proteins placed by automatic annotation (unreviewed entries).

Member: tRNA (guanine(46)-N(7))-methyltransferase (EC 2.1.1.33). Genes: trmB (GO493_03780, A0A7K1TZ28)
  guanosine(46) in tRNA + S-adenosyl-L-methionine = N(7)-methylguanosine(46) in tRNA + S-adenosyl-L-homocysteine [RHEA:42708]
